Organism: Sutterella wadsworthensis HGA0223. Proteins placed by automatic annotation (unreviewed entries).

Sub-pathway: UDP-N-acetyl-alpha-D-glucosamine from N-acetyl-alpha-D-glucosamine 1-phosphate
Step 1 of 1: UDP-N-acetylglucosamine diphosphorylase (EC 2.7.7.23); glucosamine-1-phosphate N-acetyltransferase (EC 2.3.1.157). Genes: glmU (HMPREF1476_02357, S3BDX0)
  N-acetyl-alpha-D-glucosamine 1-phosphate + UTP + H(+) = UDP-N-acetyl-alpha-D-glucosamine + diphosphate [RHEA:13509]
  alpha-D-glucosamine 1-phosphate + acetyl-CoA = N-acetyl-alpha-D-glucosamine 1-phosphate + CoA + H(+) [RHEA:13725]

Pathway: UDP-N-acetyl-alpha-D-glucosamine biosynthesis (nucleotide-sugar biosynthesis) in Sutterella wadsworthensis HGA0223.
